Pathway: Glycerolipid metabolism - Bacillus cytotoxicus
KEGG pathway bcy00561
Organism: Bacillus cytotoxicus (Prokaryotes > Bacteria > Bacilli > Bacillus)
Derived from the reference map by orthology, which does not show that the pathway is active here.
Class: Metabolism > Lipid metabolism

## Acylglycerol degradation (module M00098, partly present)
1) Triacylglycerol => 1,2-Diacyl-sn-glycerol. Triacylglycerol + H2O <=> 1,2-Diacyl-sn-glycerol + Fatty acid (R02250, EC 3.1.1.3). Catalysed by triacylglycerol lipase: Bcer98_3499.
2) 1,2-Diacyl-sn-glycerol => 1-Acylglycerol. 1,2-Diacyl-sn-glycerol + H2O <=> 1-Acylglycerol + Fatty acid (R02687, EC 3.1.1.3). Catalysed by triacylglycerol lipase: Bcer98_3499.
3) 1-Acylglycerol => Glycerol. Reaction R01351. No gene is listed for this step.

## Further reactions
* 1-Acyl-sn-glycerol 3-phosphate => Phosphatidate. Phosphatidate + CoA <=> 1-Acyl-sn-glycerol 3-phosphate + Acyl-CoA (R02241, EC 2.3.1.51). Catalysed by 1-acyl-sn-glycerol-3-phosphate acyltransferase: Bcer98_0202, Bcer98_1643.
* Glycerol => sn-Glycerol 3-phosphate. ATP + Glycerol <=> ADP + sn-Glycerol 3-phosphate (R00847, EC 2.7.1.30). Catalysed by glycerol kinase: Bcer98_0807.
* Acyl phosphate + sn-Glycerol 3-phosphate => 1-Acyl-sn-glycerol 3-phosphate. Acyl phosphate + sn-Glycerol 3-phosphate <=> 1-Acyl-sn-glycerol 3-phosphate + Orthophosphate (R12241, EC 2.3.1.275). Catalysed by acyl phosphate:glycerol-3-phosphate acyltransferase: Bcer98_2253.
* 1,2-Diacyl-sn-glycerol => Phosphatidate. ATP + 1,2-Diacyl-sn-glycerol <=> ADP + Phosphatidate (R02240, EC 2.7.1.107). Catalysed by diacylglycerol kinase (ATP): Bcer98_0300.
* 1,2-Diacyl-sn-glycerol => 3-D-Glucosyl-1,2-diacylglycerol. UDP-glucose + 1,2-Diacyl-sn-glycerol <=> UDP + 3-D-Glucosyl-1,2-diacylglycerol (R02689, EC 2.4.1.315). Catalysed by processive 1,2-diacylglycerol beta-glucosyltransferase: Bcer98_0433, Bcer98_1711.
* 3-D-Glucosyl-1,2-diacylglycerol => Diglucosyldiacylglycerol. 3-D-Glucosyl-1,2-diacylglycerol + UDP-glucose <=> Diglucosyldiacylglycerol + UDP (R04377, EC 2.4.1.315). Catalysed by processive 1,2-diacylglycerol beta-glucosyltransferase: Bcer98_0433, Bcer98_1711.
* Diglucosyldiacylglycerol => Glycerophosphoglycoglycerolipid. Phosphatidylglycerol + Diglucosyldiacylglycerol <=> 1,2-Diacyl-sn-glycerol + Glycerophosphoglycoglycerolipid (R05081, EC 2.7.8.20). Catalysed by lipoteichoic acid synthase: Bcer98_1139, Bcer98_2012, Bcer98_3766.
* alpha-Kojibiosyldiacylglycerol => Glycerophosphoglycoglycerolipid. Phosphatidylglycerol + alpha-Kojibiosyldiacylglycerol <=> 1,2-Diacyl-sn-glycerol + Glycerophosphoglycoglycerolipid (R10849, EC 2.7.8.20). Catalysed by lipoteichoic acid synthase: Bcer98_1139, Bcer98_2012, Bcer98_3766.
* D-Glyceraldehyde <=> D-Glycerate. D-Glyceraldehyde + NAD+ + H2O <=> D-Glycerate + NADH + H+ (R01752, EC 1.2.1.3). Catalysed by aldehyde dehydrogenase (NAD+): Bcer98_1006, Bcer98_2229.
* D-Glycerate => 2-Phospho-D-glycerate. D-Glycerate + ATP <=> 2-Phospho-D-glycerate + ADP (R08572, EC 2.7.1.165). Catalysed by glycerate 2-kinase: Bcer98_0146.
* Acyl-[acyl-carrier protein] => Acyl phosphate. Acyl-[acyl-carrier protein] + Orthophosphate <=> Acyl phosphate + Acyl-carrier protein (R12240, EC 2.3.1.274). Catalysed by phosphate acyltransferase: Bcer98_2505.
